kaempferol triglucoside biosynthesis

Organism: Zea mays B97
Source: MaizeGDB_E2P2_B97 E2P2 pathway table (computationally predicted pathway/genome database)

Identifier: PWY-5348
Pathway class: Flavonol Biosynthesis; Glycosylation
Linked pathways: kaempferol -> flavonol biosynthesis
Expected taxonomic range: Fabaceae
Expected taxonomic range: Fabaceae
References: PMID 16665658, 16663526, 160697, 6462109, 145116

Summary (from the reference record of this pathway):
General background: The major flavonoids found in pea (Pisum sativum) are glucosylated and acylated flavonols. Kaempferol and quercetin appear mainly as 3-triglucoside and their p-coumaric acid ester and have been identified in different tissues indicating that each organ in pea seedlings develops his own specific flavonoid pattern. It appears that light influences the formation of the various flavonols, kaempferol dominating in the absence of light and both kaempferol and quercetin derivates formed under light conditions. Although the physiological function of those flavonol glycosides in pea is not exhaustively investigated it could be demonstrated that the compounds are somehow associated with chlorophyll content, specific leaf mass, photosynthetic rate and stomatal frequency [PMID 16665658] [PMID 16663526]. About the pathway: Time course experiments indicated that the formation of the flavonol 3-triglucosides involves three different glucosyltransferases sequentially adding glucose to the flavonol aglycones [PMID 160697]. It has been demonstrated that each glucosylation step is carried out by a similar yet different flavonol glucosyltransferase distinguished by substrate specificity and physico-chemical and kinetic properties [PMID 6462109]. Only flavonol 3-glucoside accumulates in vivo whereas the intermediates, i.e. flavonol mono- and diglucosides have been verified in in vitro experiments [PMID 160697]. It has been suggested that the different Km values of the involved glucosyltransferases are responsible for this phenomena since the rate-limiting step is located at the beginning of the pathway. The subsequent enzymes efficiently convert the intermediates to the flavonol 3-triglucoside not allowing to pile up the intermediate mono- and diglucosides [PMID 6462109]. The final enzyme activity catalyzing the acylation of flavonol 3-triglucoside has been observed in crude enzyme extracts of pea seedlings [PMID 145116]. The final product (this pathway), i.e. kaempferol 3-O-[6-(4-coumaroyl)-β-D-glucosyl-(1->2)-glucosyl-(1->2)-β-D-glucoside constitutes one of the most abundant flavonoids characterized in Pisum sativum.

Reaction steps:
1. UDP-α-D-glucose + kaempferol => kaempferol-3-glucoside + UDP + H+ (EC 2.4.1.91; RXN1F-461)
   enzyme: flavonol 3-O-glucosyltransferase, encoded by Zm00018ab029690, Zm00018ab060100, Zm00018ab060150, Zm00018ab070380, Zm00018ab073140, Zm00018ab078940, Zm00018ab100620, Zm00018ab101290, Zm00018ab110720, Zm00018ab111540, Zm00018ab111550, Zm00018ab178550, Zm00018ab206840, Zm00018ab250380, Zm00018ab255760, Zm00018ab255770, Zm00018ab403970, Zm00018ab403980, Zm00018ab403990, Zm00018ab404030, Zm00018ab453680
2. UDP-α-D-glucose + kaempferol-3-glucoside => H+ + kaempferol 3-O-β-D-glucosyl-(1->2)-glucoside + UDP (EC 2.4.1.239; RXN-8289)
   no enzyme is linked to this step in the database
3. UDP-α-D-glucose + kaempferol 3-O-β-D-glucosyl-(1->2)-glucoside => kaempferol 3-O-β-D-glucosyl-(1->2)-glucosyl-(1->2)-β-D-glucoside + UDP (EC 2.4.1.240; RXN-8290)
   no enzyme is linked to this step in the database
4. (E)-4-coumaroyl-CoA + kaempferol 3-O-β-D-glucosyl-(1->2)-glucosyl-(1->2)-β-D-glucoside => kaempferol 3-O-[6-(4-coumaroyl)-β-D-glucosyl-(1->2)-glucosyl-(1->2)-β-D-glucoside + coenzyme A (EC 2.3.1.173; RXN-8291)
   no enzyme is linked to this step in the database

Genes (21): Zm00018ab029690, Zm00018ab060100, Zm00018ab060150, Zm00018ab070380, Zm00018ab073140, Zm00018ab078940, Zm00018ab100620, Zm00018ab101290, Zm00018ab110720, Zm00018ab111540, Zm00018ab111550, Zm00018ab178550, Zm00018ab206840, Zm00018ab250380, Zm00018ab255760, Zm00018ab255770, Zm00018ab403970, Zm00018ab403980, Zm00018ab403990, Zm00018ab404030, Zm00018ab453680
